AGORA2 Bacillus cereus FORC 005: Valine, leucine, and isoleucine metabolism
Organism: Bacillus cereus FORC 005
40 reactions and 38 genes.

1. (R)-2,3-Dihydroxy-3-methylpentanoate:NADP+ oxidoreductase, EC 1.1.1.86
   (R)-2,3-Dihydroxy-3-methylpentanoate + NADP+ ⇌ (R)-3-Hydroxy-3-methyl-2-oxopentanoate + H+ + NADPH  (cytosol)
   Genes: Bacillus_cereus_FORC_005__.RAST.CDS.1345 or Bacillus_cereus_FORC_005__.RAST.CDS.1801

2. (S)-2-Aceto-2-hydroxybutanoate isomerase, EC 1.1.1.86, 5.4.99.3
   (S)-2-Aceto-2-hydroxybutanoate ⇌ (R)-3-Hydroxy-3-methyl-2-oxopentanoate  (cytosol)
   Genes: Bacillus_cereus_FORC_005__.RAST.CDS.1801 or Bacillus_cereus_FORC_005__.RAST.CDS.1345

3. (S)-2-methylbutanoyl-CoA:enzyme N6-(dihydrolipoyl)lysine S-(2-methylbutanoyl)transferase, EC 2.3.1.168
   2-methylbutanoyl-CoA(4-) + dihydrolipoamide ⇌ S-(2-Methylbutanoyl)-dihydrolipoamide + CoA  (cytosol)
   Genes: Bacillus_cereus_FORC_005__.RAST.CDS.4132

4. 3-methylbutanoyl-CoA:enzyme N6-(dihydrolipoyl)lysine, EC 2.3.1.168
   dihydrolipoamide + Isovaleryl-CoA ⇌ S-(2-Methylbutanoyl)-dihydrolipoamide + CoA  (cytosol)
   Genes: Bacillus_cereus_FORC_005__.RAST.CDS.4132

5. LPAMMBT2, EC 1.2.4.4
   2-Methyl-1-hydroxybutyl-TPP + lipoamide ⇌ S-(2-Methylbutanoyl)-dihydrolipoamide + Thiamine diphosphate  (cytosol)
   Genes: Bacillus_cereus_FORC_005__.RAST.CDS.4133 and Bacillus_cereus_FORC_005__.RAST.CDS.4134

6. Branched-chain alpha-keto acid dehydrogenase, E1 component, beta subunit (EC 1.2.4.4)
   3-methyl-2-oxobutanoate + H+ + Thiamine diphosphate → 2-Methyl-1-hydroxypropyl-TPP + CO2  (cytosol)
   Genes: Bacillus_cereus_FORC_005__.RAST.CDS.4134 and Bacillus_cereus_FORC_005__.RAST.CDS.4133

7. LPAMMPT, EC 1.2.4.4
   2-Methyl-1-hydroxypropyl-TPP + lipoamide ⇌ S-(2-Methylpropanoyl)-dihydrolipoamide + Thiamine diphosphate  (cytosol)
   Genes: Bacillus_cereus_FORC_005__.RAST.CDS.4133 and Bacillus_cereus_FORC_005__.RAST.CDS.4134

8. 2-methylpropanoyl-coa[c]:enzyme N6-(dihydrolipoyl)lysine, EC 2.3.1.168
   dihydrolipoamide + isobutyryl-CoA(4-) ⇌ S-(2-Methylpropanoyl)-dihydrolipoamide + CoA  (cytosol)
   Genes: Bacillus_cereus_FORC_005__.RAST.CDS.4132

9. 3 methyl 2 oxopentanoate decarboxylase, EC 1.2.4.4
   3-methyl-2-oxopentanoate + H+ + Thiamine diphosphate → 2-Methyl-1-hydroxybutyl-TPP + CO2  (cytosol)
   Genes: Bacillus_cereus_FORC_005__.RAST.CDS.4134 and Bacillus_cereus_FORC_005__.RAST.CDS.4133

10. 4-methyl-2-oxopentanoate decarboxylase, EC 1.2.4.4
   4-methyl-2-oxopentanoate + H+ + Thiamine diphosphate → 3-Methyl-1-hydroxybutyl-TPP + CO2  (cytosol)
   Genes: Bacillus_cereus_FORC_005__.RAST.CDS.4133 and Bacillus_cereus_FORC_005__.RAST.CDS.4134

11. LPAMMBT, EC 1.2.4.4
   3-Methyl-1-hydroxybutyl-TPP + lipoamide ⇌ S-(3-Methylbutanoyl)-dihydrolipoamide + Thiamine diphosphate  (cytosol)
   Genes: Bacillus_cereus_FORC_005__.RAST.CDS.4133 and Bacillus_cereus_FORC_005__.RAST.CDS.4134

12. (S)-2-Aceto-2-hydroxybutanoate pyruvate-lyase (carboxylating), EC 2.2.1.6
   2-Oxobutanoate + Hydroxy ethyl Thiamin diphosphate ⇌ (S)-2-Aceto-2-hydroxybutanoate + Thiamine diphosphate  (cytosol)
   Genes: (Bacillus_cereus_FORC_005__.RAST.CDS.1800 or Bacillus_cereus_FORC_005__.RAST.CDS.1344) and (Bacillus_cereus_FORC_005__.RAST.CDS.1343 or Bacillus_cereus_FORC_005__.RAST.CDS.1799)

13. pyruvatethiamin diphosphate acetaldehydetransferase, EC 2.2.1.6
   H+ + Pyruvate + Thiamine diphosphate → CO2 + Hydroxy ethyl Thiamin diphosphate  (cytosol)
   Genes: Bacillus_cereus_FORC_005__.RAST.CDS.2388 or ((Bacillus_cereus_FORC_005__.RAST.CDS.1800 or Bacillus_cereus_FORC_005__.RAST.CDS.1344) and (Bacillus_cereus_FORC_005__.RAST.CDS.1343 or Bacillus_cereus_FORC_005__.RAST.CDS.1799)) or Bacillus_cereus_FORC_005__.RAST.CDS.804 or (Bacillus_cereus_FORC_005__.RAST.CDS.3940 and Bacillus_cereus_FORC_005__.RAST.CDS.3939)

14. 2-Acetolactate pyruvate-lyase (carboxylating), EC 2.2.1.6
   (S)-2-Acetolactate + Thiamine diphosphate ⇌ Hydroxy ethyl Thiamin diphosphate + Pyruvate  (cytosol)
   Genes: ((Bacillus_cereus_FORC_005__.RAST.CDS.1344 or Bacillus_cereus_FORC_005__.RAST.CDS.1800) and (Bacillus_cereus_FORC_005__.RAST.CDS.1799 or Bacillus_cereus_FORC_005__.RAST.CDS.1343)) or Bacillus_cereus_FORC_005__.RAST.CDS.804

15. Lipoamide synthase, EC 1.2.4.1
   S-Acetyldihydrolipoamide + Thiamine diphosphate → Hydroxy ethyl Thiamin diphosphate + lipoamide  (cytosol)
   Genes: Bacillus_cereus_FORC_005__.RAST.CDS.3939 and Bacillus_cereus_FORC_005__.RAST.CDS.3940

16. 3-hydroxyisobutyryl-CoA hydrolase, EC 3.1.2.4
   (S)-3-Hydroxyisobutyryl-CoA + H2O → 3-hydroxy-2-methylpropanoate + CoA + H+  (cytosol)
   Genes: Bacillus_cereus_FORC_005__.RAST.CDS.2265

17. 3 hydroxyisobutyrate dehydrogenase, EC 1.1.1.31
   3-hydroxy-2-methylpropanoate + NAD+ → 2-methyl-3-oxopropanoate + H+ + NADH  (cytosol)
   Genes: Bacillus_cereus_FORC_005__.RAST.CDS.2262 or Bacillus_cereus_FORC_005__.RAST.CDS.4969

18. methylmalonate-semialdehyde dehydrogenase, EC 1.2.1.27
   2-methyl-3-oxopropanoate + CoA + NAD+ → CO2 + NADH + Propanoyl-CoA  (cytosol)
   Genes: Bacillus_cereus_FORC_005__.RAST.CDS.2263

19. (S)-2-methylbutanoyl-CoA:oxygen 2,3-oxidoreductase, EC 1.3.8.1
   2 2-methylbutanoyl-CoA(4-) + O2 → 2 2-methylcrotonoyl-CoA(4-) + 2 H2O  (cytosol)
   Genes: Bacillus_cereus_FORC_005__.RAST.CDS.5284 or Bacillus_cereus_FORC_005__.RAST.CDS.3072 or Bacillus_cereus_FORC_005__.RAST.CDS.4966 or Bacillus_cereus_FORC_005__.RAST.CDS.5285 or Bacillus_cereus_FORC_005__.RAST.CDS.2261

20. 3-Methylbutanoyl-CoA:(acceptor) 2,3-oxidoreductase, EC 1.3.8.4
   FAD + Isovaleryl-CoA ⇌ 3-methylbut-2-enoyl-CoA(4-) + FADH2  (cytosol)
   Genes: Bacillus_cereus_FORC_005__.RAST.CDS.2449

21. Methylcrotonyl-CoA carboxylase, EC 6.4.1.4
   3-methylbut-2-enoyl-CoA(4-) + ATP + Bicarbonate ⇌ trans-3-methylglutaconyl-CoA(5-) + ADP + H+ + phosphate  (cytosol)
   Genes: Bacillus_cereus_FORC_005__.RAST.CDS.2454 and Bacillus_cereus_FORC_005__.RAST.CDS.2450

22. (S)-3-Hydroxy-3-methylglutaryl-CoA hydro-lyase, EC 4.2.1.18
   Hydroxymethylglutaryl-CoA ⇌ trans-3-methylglutaconyl-CoA(5-) + H2O  (cytosol)
   Genes: Bacillus_cereus_FORC_005__.RAST.CDS.2453

23. acyl-CoA dehydrogenase (Isobutiryl-CoA), EC 1.3.8.1
   2 isobutyryl-CoA(4-) + O2 → 2 2-Methylprop-2-enoyl-CoA + 2 H2O  (cytosol)
   Genes: Bacillus_cereus_FORC_005__.RAST.CDS.5285 or Bacillus_cereus_FORC_005__.RAST.CDS.2261 or Bacillus_cereus_FORC_005__.RAST.CDS.4966 or Bacillus_cereus_FORC_005__.RAST.CDS.3072 or Bacillus_cereus_FORC_005__.RAST.CDS.5284

24. dihydroxy-acid dehydratase (2,3-dihydroxy-3-methylbutanoate), EC 4.2.1.9
   (R)-2,3-Dihydroxy-3-methylbutanoate → 3-methyl-2-oxobutanoate + H2O  (cytosol)
   Genes: Bacillus_cereus_FORC_005__.RAST.CDS.1802

25. 3-methyl-2-oxobutanoate synthase, EC 2.3.3.13, 4.1.3.12
   3-Carboxy-3-hydroxy-4-methylpentanoate + CoA + H+ ⇌ 3-methyl-2-oxobutanoate + Acetyl-CoA + H2O  (cytosol)
   Genes: Bacillus_cereus_FORC_005__.RAST.CDS.1346

26. Valine dehydrogenase (NAD+), EC 1.4.1.23
   H2O + NAD+ + L-valine ⇌ 3-methyl-2-oxobutanoate + H+ + NADH + Ammonium  (cytosol)
   Genes: Bacillus_cereus_FORC_005__.RAST.CDS.4137

27. Valine Transaminase, EC 2.6.1.42, 2.6.1.6
   2-Oxoglutarate + L-valine ⇌ 3-methyl-2-oxobutanoate + L-glutamate  (cytosol)
   Genes: Bacillus_cereus_FORC_005__.RAST.CDS.1342 or Bacillus_cereus_FORC_005__.RAST.CDS.1798

28. Isoleucine Transaminase, EC 2.6.1.42
   2-Oxoglutarate + L-isoleucine ⇌ 3-methyl-2-oxopentanoate + L-glutamate  (cytosol)
   Genes: Bacillus_cereus_FORC_005__.RAST.CDS.1798 or Bacillus_cereus_FORC_005__.RAST.CDS.1342

29. Leucine Transaminase, EC 2.6.1.42, 2.6.1.6, 2.6.1.67
   2-Oxoglutarate + L-leucine ⇌ 4-methyl-2-oxopentanoate + L-glutamate  (cytosol)
   Genes: Bacillus_cereus_FORC_005__.RAST.CDS.1342 or Bacillus_cereus_FORC_005__.RAST.CDS.1798

30. Dihydroxy-acid dehydratase (2,3-dihydroxy-3-methylpentanoate), EC 4.2.1.9
   (R)-2,3-Dihydroxy-3-methylpentanoate → 3-methyl-2-oxopentanoate + H2O  (cytosol)
   Genes: Bacillus_cereus_FORC_005__.RAST.CDS.1802

31. 3-isopropylmalate dehydrogenase (EC 1.1.1.85)
   3-Carboxy-2-hydroxy-4-methylpentanoate + NAD+ ⇌ 3-Carboxy-4-methyl-2-oxopentanoate + H+ + NADH  (cytosol)
   Genes: Bacillus_cereus_FORC_005__.RAST.CDS.1347

32. 3-isopropylmalate dehydratase, EC 4.2.1.33
   3-Carboxy-2-hydroxy-4-methylpentanoate ⇌ 2-Isopropylmaleate + H2O  (cytosol)
   Genes: Bacillus_cereus_FORC_005__.RAST.CDS.1349 or Bacillus_cereus_FORC_005__.RAST.CDS.1348 or (Bacillus_cereus_FORC_005__.RAST.CDS.1349 and Bacillus_cereus_FORC_005__.RAST.CDS.1348)

33. 2-isopropylmalate hydratase, EC 4.2.1.33
   2-Isopropylmaleate + H2O ⇌ 3-Carboxy-3-hydroxy-4-methylpentanoate  (cytosol)
   Genes: Bacillus_cereus_FORC_005__.RAST.CDS.1349 or Bacillus_cereus_FORC_005__.RAST.CDS.1348 or (Bacillus_cereus_FORC_005__.RAST.CDS.1349 and Bacillus_cereus_FORC_005__.RAST.CDS.1348)

34. ketol-acid reductoisomerase (2,3-dihydroxy-3-methylbutanoate), EC 1.1.1.86
   (R)-2,3-Dihydroxy-3-methylbutanoate + NADP+ ⇌ (S)-2-Acetolactate + H+ + NADPH  (cytosol)
   Genes: Bacillus_cereus_FORC_005__.RAST.CDS.1801 or Bacillus_cereus_FORC_005__.RAST.CDS.1345

35. (S)-2-Acetolactate isomerase, EC 5.4.99.3, 1.1.1.86
   (S)-2-Acetolactate ⇌ 2-Oxo-3-hydroxyisovalerate  (cytosol)
   Genes: Bacillus_cereus_FORC_005__.RAST.CDS.1345 or Bacillus_cereus_FORC_005__.RAST.CDS.1801

36. ketol-acid reductoisomerase (2,3-dihydroxy-3-methylbutanoate), EC 1.1.1.86
   (R)-2,3-Dihydroxy-3-methylbutanoate + NADP+ ⇌ 2-Oxo-3-hydroxyisovalerate + H+ + NADPH  (cytosol)
   Genes: Bacillus_cereus_FORC_005__.RAST.CDS.1345 or Bacillus_cereus_FORC_005__.RAST.CDS.1801

37. L-leucine:NAD+ oxidoreductase(deaminating) irreversible
   H2O + L-leucine + NAD+ → 4-methyl-2-oxopentanoate + H+ + NADH + Ammonium  (cytosol)
   Genes: Bacillus_cereus_FORC_005__.RAST.CDS.4137

38. ile-L[c]:nad[c]+ oxidoreductase(deaminating) irreversible
   H2O + L-isoleucine + NAD+ → 3-methyl-2-oxopentanoate + H+ + NADH + Ammonium  (cytosol)
   Genes: Bacillus_cereus_FORC_005__.RAST.CDS.4137

39. 2-Methylacetyl-CoA thiolase, EC 2.3.1.16
   2-methylacetoacetyl-CoA(4-) + CoA → Acetyl-CoA + Propanoyl-CoA  (cytosol)
   Genes: Bacillus_cereus_FORC_005__.RAST.CDS.5287 or (Bacillus_cereus_FORC_005__.RAST.CDS.3590 or Bacillus_cereus_FORC_005__.RAST.CDS.4968 or Bacillus_cereus_FORC_005__.RAST.CDS.3994)

40. methylmalonate-semialdehyde dehydrogenase (malonic semialdehyde), EC 1.2.1.27
   CoA + 3-oxopropanoate + NAD+ → Acetyl-CoA + CO2 + NADH  (cytosol)
   Genes: Bacillus_cereus_FORC_005__.RAST.CDS.2263